Pathway: Integrated stress response (ISR) signaling pathway - Tepidiforma bonchosmolovskayae
KEGG pathway tbh04156
Organism: Tepidiforma bonchosmolovskayae (Prokaryotes > Bacteria > Chloroflexota > Tepidiforma)
The steps and any description are KEGG's general ones. This genome's genes are matched to them by orthology.
Class: Cellular Processes > Cell growth and death

Genes:
  Tbon_00655: tRNA-Met [K14230]
  Tbon_10995: tRNA-Met [K14230]
  Tbon_11850: tRNA-Met [K14230]
  dnaK (Tbon_05590): molecular chaperone DnaK [K04043]
  groL (Tbon_05860): chaperonin GroEL [K04077; EC 5.6.1.7]
  groL (Tbon_08445): chaperonin GroEL [K04077; EC 5.6.1.7]
